Organism: Lysobacter spongiicola DSM 21749. Proteins placed by automatic annotation (unreviewed entries).

Member: anhydro-N-acetylmuramic acid kinase (EC 2.7.1.170). Genes: anmK (SAMN02745674_01580, A0A1T4QC17)
  1,6-anhydro-N-acetyl-beta-muramate + ATP + H2O = N-acetyl-D-muramate 6-phosphate + ADP + H(+) [RHEA:24952]
Member: UDP-N-acetylmuramate L-alanyl-gamma-D-glutamyl-meso-2,6-diaminoheptanedioate ligase (EC 6.3.2.45). Genes: mpl (SAMN02745674_01594, A0A1T4QFQ8)
  UDP-N-acetyl-alpha-D-muramate + L-alanyl-gamma-D-glutamyl-meso-2,6-diaminopimelate + ATP = UDP-N-acetyl-alpha-D-muramoyl-L-alanyl-gamma-D-glutamyl-meso-2,6-diaminopimelate + ADP + phosphate + H(+) [RHEA:29563]
Other members. Genes: nagZ (SAMN02745674_00914, A0A1T4NUY9)

Pathway: peptidoglycan recycling (cell wall biogenesis) in Lysobacter spongiicola DSM 21749.
